Pathway: Folate transport and metabolism - Halohasta litchfieldiae
KEGG pathway hae04981
Organism: Halohasta litchfieldiae (Prokaryotes > Archaea > Methanobacteriota > Halohasta)
Derived from the reference map by orthology, which does not show that the pathway is active here.
Only part of this genome's gene assignments is listed here.
Class: Organismal Systems > Digestive system

Genes:
halTADL_2126: dihydrofolate reductase [K00287; EC 1.5.1.3]
halTADL_2683: dihydrofolate reductase [K00287; EC 1.5.1.3]
halTADL_2684: thymidylate synthase [K00560; EC 2.1.1.45]
halTADL_3114: glycine hydroxymethyltransferase [K00600; EC 2.1.2.1]
halTADL_0310: 5-formyltetrahydrofolate cyclo-ligase [K01934; EC 6.3.3.2]
